CoA synthesis in Lachnospiraceae nov ERR2221369
Subsystem of AGORA2 Lachnospiraceae nov ERR2221369, a genome-scale metabolic model of Lachnospiraceae nov ERR2221369, version 2.01. It holds 8 reactions and 6 genes.
Reactions are grouped by the subsystem they have in other AGORA2 strains.

1. acyl-carrier protein synthase (ACPS1), EC 2.7.8.7
   apoprotein + Coenzyme A → acyl carrier protein + proton + adenosine 3,5-bismonophosphate(4-)  (cytoplasm)

2. 2 dehydropantoate 2 reductase (DPRr), EC 1.1.1.169
   2-Dehydropantoate + proton + Nicotinamide adenine dinucleotide phosphate - reduced ⇌ Nicotinamide adenine dinucleotide phosphate + (R)-Pantoate  (cytoplasm)
   Genes: ERR2221369.contigs.RAST.CDS.1275 or ERR2221369.contigs.RAST.CDS.1098

3. Pantothenate Kinase (PNTK), EC 2.7.1.33
   ATP + (R)-Pantothenate → D-4-Phosphopantothenate + ADP + proton  (cytoplasm)
   Genes: ERR2221369.contigs.RAST.CDS.2880

4. Phosphopantothenate-Cysteine Ligase (PPNCL3), EC 6.3.2.-, 6.3.2.5
   D-4-Phosphopantothenate + ATP + L-cysteine → N-((R)-4-Phosphopantothenoyl)-L-cysteine + AMP + proton + Diphosphate  (cytoplasm)
   Genes: ERR2221369.contigs.RAST.CDS.2879

5. Phosphopantothenoylcysteine Decarboxylase (PPCDC), EC 4.1.1.36
   N-((R)-4-Phosphopantothenoyl)-L-cysteine + proton → Carbon dioxide + Pantetheine 4-phosphate  (cytoplasm)
   Genes: ERR2221369.contigs.RAST.CDS.2879 and ERR2221369.contigs.RAST.CDS.2879

6. Phosphopantetheine Adenylyltransferase (Ec 2.7.7.3) (PTPAT)
   ATP + proton + Pantetheine 4-phosphate → Dephospho-CoA + Diphosphate  (cytoplasm)
   Genes: ERR2221369.contigs.RAST.CDS.2737

7. Dephospho Coenzyme A Kinase (DPCOAK), EC 2.7.1.24
   ATP + Dephospho-CoA → ADP + Coenzyme A + proton  (cytoplasm)
   Genes: ERR2221369.contigs.RAST.CDS.1752

8. (R)-4-Phosphopantothenate:L-Cysteine Ligase Ec:6.3.2.5 (r0671)
   D-4-Phosphopantothenate + CTP + L-cysteine → N-((R)-4-Phosphopantothenoyl)-L-cysteine + CMP + proton + Diphosphate  (cytoplasm)
   Genes: ERR2221369.contigs.RAST.CDS.2879